A KEGG organism pathway
Organism: Tenacibaculum ovolyticum (Prokaryotes > Bacteria > Bacteroidota > Tenacibaculum)
The steps and any description are KEGG's general ones. This genome's genes are matched to them by orthology.

[Reaction sequence 1 (genes listed for only part of it)]
1) D-Fructose 6-phosphate <=> D-Mannose 6-phosphate. D-Mannose 6-phosphate <=> D-Fructose 6-phosphate (R00772, EC 5.3.1.8). Catalysed by mannose-6-phosphate isomerase: manA (PG911_10555), PG911_11550.
2) D-Mannose 6-phosphate <=> D-Mannose 1-phosphate. Reaction R01818. No gene is listed for this step.
3) D-Mannose 1-phosphate => GDP-mannose. GTP + D-Mannose 1-phosphate <=> Diphosphate + GDP-mannose (R00885, EC 2.7.7.13). Catalysed by mannose-1-phosphate guanylyltransferase: PG911_04770.

[Further reactions]
- D-Fructose 6-phosphate => D-Fructose 1,6-bisphosphate. ATP + D-Fructose 6-phosphate <=> ADP + D-Fructose 1,6-bisphosphate (R00756, EC 2.7.1.11). Catalysed by 6-phosphofructokinase 1: pfkA (PG911_11405).
- D-Fructose 1,6-bisphosphate => D-Fructose 6-phosphate. D-Fructose 1,6-bisphosphate + H2O <=> D-Fructose 6-phosphate + Orthophosphate (R00762, EC 3.1.3.11). Catalysed by fructose-1,6-bisphosphatase I: fbp (PG911_18065).
- D-Fructose 1,6-bisphosphate <=> D-Glyceraldehyde 3-phosphate. D-Fructose 1,6-bisphosphate <=> Glycerone phosphate + D-Glyceraldehyde 3-phosphate (R01068, EC 4.1.2.13). Catalysed by fructose-bisphosphate aldolase, class II: fbaA (PG911_15700).
- D-Glyceraldehyde 3-phosphate <=> Glycerone phosphate (R01015, EC 5.3.1.1). Catalysed by triosephosphate isomerase (TIM): tpiA (PG911_03775).
- D-Fructose 1-phosphate <=> Glycerone phosphate + D-Glyceraldehyde (R02568, EC 4.1.2.13). Catalysed by fructose-bisphosphate aldolase, class II: fbaA.
- D-Allose 6-phosphate <=> D-Allulose 6-phosphate (R09030, EC 5.3.1.6). Catalysed by ribose 5-phosphate isomerase B: rpiB (PG911_19010).

Name of this pathway: Fructose and mannose metabolism - Tenacibaculum ovolyticum
KEGG pathway tov00051
Class: Metabolism > Carbohydrate metabolism
